# Phytohormone action > strigolactone > perception and signal transduction > signal transducer (KUF1)

Organism: Lactuca sativa
Source: MapMan bin assignment (PLAZA 5.0)

Genes assigned to this bin (3):
- Lsat_1_v5_gn_1_85701
- Lsat_1_v5_gn_8_92780
- Lsat_1_v5_gn_9_8360

Identifier: 11.9.2.4
Parent bin: Phytohormone action > strigolactone > perception and signal transduction
